# Cell cycle organisation > mitosis and meiosis > meiotic recombination > meiotic crossover > class I interference-sensitive crossover pathway > double Holliday junction resolving protein (MLH3)

Organism: Zostera marina
Source: MapMan bin assignment (PLAZA 5.0)

Genes assigned to this bin (1):
- Zosma06g11810

Identifier: 13.3.5.5.1.6
Parent bin: Cell cycle organisation > mitosis and meiosis > meiotic recombination > meiotic crossover > class I interference-sensitive crossover pathway
